Organism: Sulfurimonas marina. Proteins placed by automatic annotation (unreviewed entries).

Other members. Genes: FJR03_05395 (A0A7M1AV00)

Pathway: phosphatidylethanolamine biosynthesis (phospholipid metabolism) in Sulfurimonas marina.
